Galactose metabolism in Veillonella seminalis ACS-216-V-Col6b

Class: Carbohydrate metabolism. Proteins placed by automatic annotation (unreviewed entries).

Member: galactokinase (EC 2.7.1.6). Genes: galK (HMPREF9282_01299, K9D1I0)
  alpha-D-galactose + ATP = alpha-D-galactose 1-phosphate + ADP + H(+) [RHEA:13553]
Member: UDP-glucose--hexose-1-phosphate uridylyltransferase (EC 2.7.7.12). Genes: HMPREF9282_01298 (K9DH95)
  alpha-D-galactose 1-phosphate + UDP-alpha-D-glucose = alpha-D-glucose 1-phosphate + UDP-alpha-D-galactose [RHEA:13989]
Member: UDP-glucose 4-epimerase (EC 5.1.3.2). Genes: HMPREF9282_00057 (K9D3T0)
  UDP-alpha-D-glucose = UDP-alpha-D-galactose [RHEA:22168]
